Dca39671 targets
Dianthus caryophyllus, PlantRegMap

Method: promoter scan with the factor's binding motif, no further support

Genes with the motif in their promoter (999):
Dca10329, Dca10349, Dca10373, Dca10419, Dca10446, Dca10456, Dca11006, Dca11017, Dca11105, Dca11110, Dca11247, Dca11248, Dca11273, Dca11540, Dca11544, Dca11663, Dca11665, Dca11719, Dca11879, Dca1197, Dca12017, Dca12072, Dca1212, Dca12135, Dca12189,
Dca12263, Dca12291, Dca12297, Dca12570, Dca12657, Dca12706, Dca12723, Dca12787, Dca12807, Dca12825, Dca12874, Dca12893, Dca12969, Dca13, Dca13002, Dca13006, Dca13062, Dca13295, Dca13385, Dca1349, Dca13499, Dca13508, Dca13538, Dca1356, Dca13568,
Dca13664, Dca13742, Dca13752, Dca13786, Dca13788, Dca13789, Dca13841, Dca13896, Dca13900, Dca13970, Dca14003, Dca14065, Dca14240, Dca14304, Dca14316, Dca14337, Dca14349, Dca14384, Dca14502, Dca14518, Dca14519, Dca14676, Dca14733, Dca14815, Dca14830,
Dca14999, Dca15008, Dca15015, Dca15102, Dca15213, Dca15309, Dca15313, Dca15384, Dca15395, Dca15402, Dca15536, Dca15546, Dca15615, Dca15620, Dca15932, Dca15936, Dca16104, Dca16228, Dca16281, Dca16429, Dca16558, Dca16729, Dca16791, Dca16800, Dca16801,
Dca1704, Dca17139, Dca1720, Dca17213, Dca17235, Dca1725, Dca17413, Dca1751, Dca17552, Dca17584, Dca176, Dca17666, Dca17693, Dca17902, Dca17928, Dca17992, Dca18023, Dca18208, Dca18213, Dca18289, Dca1831, Dca18331, Dca18359, Dca18395, Dca18426,
Dca18610, Dca18651, Dca1867, Dca18705, Dca18758, Dca18780, Dca1891, Dca19026, Dca19040, Dca19066, Dca19083, Dca19208, Dca19240, Dca19463, Dca19479, Dca19491, Dca19516, Dca19567, Dca196, Dca19608, Dca19758, Dca19790, Dca2004, Dca20074, Dca20084,
Dca20089, Dca20114, Dca20154, Dca20177, Dca20246, Dca20248, Dca20340, Dca20393, Dca2046, Dca20475, Dca20495, Dca20503, Dca20544, Dca20577, Dca20660, Dca20697, Dca2071, Dca20710, Dca2079, Dca20828, Dca20868, Dca20984, Dca2100, Dca21082, Dca21090,
Dca21185, Dca21242, Dca21252, Dca21275, Dca2146, Dca21470, Dca21551, Dca2162, Dca21716, Dca21744, Dca21748, Dca21787, Dca21835, Dca2184, Dca21848, Dca21859, Dca21880, Dca21896, Dca21934, Dca21969, Dca21972, Dca21973, Dca21985, Dca22048, Dca22117,
Dca22255, Dca22263, Dca22277, Dca22471, Dca22477, Dca22485, Dca22686, Dca22706, Dca22758, Dca22858, Dca22977, Dca23046, Dca23118, Dca23162, Dca23194, Dca23228, Dca23361, Dca2341, Dca23418, Dca23440, Dca2352, Dca23558, Dca23664, Dca23666, Dca23681,
Dca23804, Dca23833, Dca23839, Dca23893, Dca23957, Dca23970, Dca24025, Dca24042, Dca24067, Dca24080, Dca24134, Dca24139, Dca24143, Dca24165, Dca24313, Dca24372, Dca24380, Dca24399, Dca24401, Dca2444, Dca24470, Dca24514, Dca246, Dca24685, Dca24721,
Dca24777, Dca24869, Dca24952, Dca25160, Dca25166, Dca25246, Dca25278, Dca2549, Dca25524, Dca25525, Dca25603, Dca25626, Dca25630, Dca2571, Dca25752, Dca25764, Dca25784, Dca25865, Dca25874, Dca25995, Dca26026, Dca26037, Dca26107, Dca26170, Dca26205,
Dca26216, Dca26304, Dca26408, Dca26433, Dca26486, Dca26519, Dca26591, Dca26677, Dca26678, Dca26690, Dca26803, Dca26870, Dca26917, Dca27011, Dca27033, Dca27074, Dca27100, Dca27105, Dca27139, Dca2715, Dca27162, Dca27208, Dca2725, Dca27263, Dca27278,
Dca27371, Dca27372, Dca27417, Dca27434, Dca27482, Dca27515, Dca27638, Dca27653, Dca27741, Dca27770, Dca27889, Dca28033, Dca28268, Dca28286, Dca28375, Dca28382, Dca28412, Dca28717, Dca28741, Dca28823, Dca28830, Dca28883, Dca28891, Dca28954, Dca2896,
Dca28978, Dca29005, Dca29017, Dca29174, Dca29233, Dca29244, Dca2927, Dca29299, Dca29455, Dca29456, Dca29459, Dca29523, Dca29600, Dca29608, Dca29612, Dca2973, Dca29790, Dca29977, Dca30015, Dca30145, Dca30146, Dca3016, Dca30170, Dca30238, Dca30325,
Dca30337, Dca30384, Dca30465, Dca30531, Dca306, Dca30633, Dca30741, Dca30742, Dca30815, Dca30827, Dca30901, Dca30963, Dca30981, Dca31062, Dca31160, Dca31169, Dca31272, Dca3128, Dca31306, Dca3135, Dca31397, Dca31469, Dca31621, Dca31638, Dca31658,
Dca31708, Dca31731, Dca31738, Dca31809, Dca32005, Dca32008, Dca32053, Dca32100, Dca32109, Dca3211, Dca32129, Dca32187, Dca32285, Dca32296, Dca32370, Dca32425, Dca32439, Dca32476, Dca32482, Dca3255, Dca32556, Dca32691, Dca32699, Dca32729, Dca32995,
Dca33027, Dca33102, Dca33106, Dca33214, Dca33304, Dca3343, Dca33450, Dca33528, Dca33591, Dca33595, Dca33596, Dca33638, Dca33642, Dca33654, Dca33693, Dca33741, Dca33756, Dca33931, Dca33933, Dca3400, Dca34045, Dca34050, Dca34055, Dca34073, Dca34082,
Dca34193, Dca3434, Dca34546, Dca34627, Dca34708, Dca3493, Dca34999, Dca35101, Dca35144, Dca35213, Dca3522, Dca35329, Dca35369, Dca35440, Dca35503, Dca35637, Dca35900, Dca35910, Dca35913, Dca35921, Dca35923, Dca35925, Dca35926, Dca36008, Dca36149,
Dca36174, Dca36369, Dca36442, Dca36461, Dca36531, Dca36548, Dca36554, Dca36565, Dca36580, Dca3677, Dca36799, Dca36848, Dca36849, Dca37178, Dca37220, Dca37240, Dca37241, Dca37322, Dca37620, Dca37622, Dca37653, Dca37656, Dca37718, Dca37810, Dca37884,
Dca37919, Dca37920, Dca37967, Dca38152, Dca38238, Dca38253, Dca38287, Dca38292, Dca38309, Dca38375, Dca38398, Dca3840, Dca38425, Dca38515, Dca3852, Dca38525, Dca38564, Dca38708, Dca38746, Dca38748, Dca38794, Dca38805, Dca38809, Dca38849, Dca3886,
Dca38993, Dca39006, Dca39031, Dca39069, Dca39180, Dca39237, Dca39271, Dca39358, Dca39422, Dca39447, Dca39496, Dca39596, Dca39673, Dca39693, Dca39694, Dca39695, Dca39696, Dca39747, Dca3977, Dca39775, Dca39776, Dca39810, Dca3990, Dca3991, Dca39975,
Dca40027, Dca40135, Dca40136, Dca40148, Dca40202, Dca40213, Dca40296, Dca40349, Dca40377, Dca40451, Dca40452, Dca4052, Dca40559, Dca40578, Dca40640, Dca40699, Dca40749, Dca40867, Dca40907, Dca40927, Dca40931, Dca40995, Dca41070, Dca41180, Dca41216,
Dca41235, Dca4127, Dca41387, Dca41543, Dca41661, Dca41714, Dca41734, Dca41743, Dca41774, Dca41831, Dca41882, Dca41887, Dca41945, Dca41987, Dca42004, Dca42067, Dca42317, Dca42326, Dca4243, Dca42536, Dca42545, Dca42551, Dca4258, Dca42610, Dca42614,
Dca42778, Dca42830, Dca42851, Dca42913, Dca42943, Dca4302, Dca43056, Dca43201, Dca43295, Dca43409, Dca43414, Dca43485, Dca43495, Dca43496, Dca43571, Dca43750, Dca43770, Dca43829, Dca43971, Dca43974, Dca44265, Dca44272, Dca44329, Dca44347, Dca44391,
Dca44395, Dca44403, Dca44620, Dca44621, Dca44724, Dca44797, Dca44836, Dca45003, Dca45033, Dca45058, Dca45110, Dca45126, Dca45241, Dca45357, Dca45470, Dca4559, Dca45777, Dca45837, Dca4584, Dca4585, Dca45865, Dca45873, Dca45924, Dca45931, Dca45941,
Dca45991, Dca46033, Dca4616, Dca46177, Dca46196, Dca46210, Dca46216, Dca46262, Dca46276, Dca46345, Dca46362, Dca46411, Dca46454, Dca46461, Dca46600, Dca46622, Dca4663, Dca46669, Dca46738, Dca4675, Dca46866, Dca46896, Dca46957, Dca47006, Dca47081,
Dca47147, Dca47150, Dca47196, Dca47237, Dca47263, Dca47273, Dca47286, Dca47297, Dca47334, Dca47335, Dca47524, Dca47535, Dca47536, Dca47545, Dca47573, Dca47587, Dca47643, Dca47650, Dca47737, Dca47861, Dca48011, Dca48032, Dca4806, Dca48083, Dca48152,
Dca48158, Dca4818, Dca48353, Dca48372, Dca48386, Dca4841, Dca48445, Dca48479, Dca4848, Dca48516, Dca4865, Dca4868, Dca48693, Dca48828, Dca48848, Dca48850, Dca48861, Dca48864, Dca48898, Dca48905, Dca48935, Dca48992, Dca4903, Dca49148, Dca492,
Dca49267, Dca49306, Dca49311, Dca49368, Dca49407, Dca49493, Dca49513, Dca49514, Dca49542, Dca49578, Dca4958, Dca49583, Dca49615, Dca49670, Dca49716, Dca49738, Dca49745, Dca49953, Dca50065, Dca50192, Dca50226, Dca50256, Dca50276, Dca50339, Dca50388,
Dca50494, Dca50500, Dca50524, Dca50551, Dca50596, Dca506, Dca50616, Dca50623, Dca50699, Dca50740, Dca50767, Dca50779, Dca50801, Dca50837, Dca50967, Dca5097, Dca51093, Dca51224, Dca51368, Dca51369, Dca5138, Dca51391, Dca51499, Dca51518, Dca51781,
Dca52015, Dca52095, Dca52115, Dca52132, Dca52182, Dca52228, Dca52270, Dca52370, Dca52375, Dca52376, Dca52419, Dca52446, Dca52469, Dca52559, Dca52601, Dca52767, Dca52859, Dca5286, Dca5289, Dca52917, Dca52980, Dca53065, Dca53076, Dca53143, Dca53157,
Dca53167, Dca532, Dca53245, Dca53271, Dca53340, Dca53471, Dca53577, Dca53644, Dca53651, Dca53794, Dca53833, Dca53895, Dca53939, Dca53953, Dca54027, Dca54074, Dca54288, Dca54338, Dca545, Dca54596, Dca54747, Dca54754, Dca5486, Dca54908, Dca54916,
Dca54933, Dca5495, Dca54971, Dca54996, Dca55024, Dca55055, Dca55077, Dca55084, Dca55085, Dca55149, Dca55167, Dca55181, Dca55220, Dca55263, Dca55295, Dca55312, Dca55319, Dca5537, Dca55543, Dca55572, Dca55657, Dca55681, Dca55696, Dca55794, Dca5583,
Dca55888, Dca55919, Dca56051, Dca56088, Dca56100, Dca5614, Dca56483, Dca56557, Dca56679, Dca56809, Dca56952, Dca5701, Dca57120, Dca57128, Dca57205, Dca57255, Dca57331, Dca57332, Dca57458, Dca57474, Dca57477, Dca5751, Dca57567, Dca5771, Dca57723,
Dca57771, Dca57861, Dca58047, Dca58048, Dca5809, Dca58213, Dca58219, Dca58338, Dca58422, Dca5846, Dca58534, Dca58686, Dca58719, Dca58721, Dca58722, Dca58819, Dca58829, Dca58938, Dca59063, Dca59148, Dca5915, Dca59151, Dca59159, Dca59328, Dca59519,
Dca59520, Dca59529, Dca59531, Dca59563, Dca5968, Dca59743, Dca59772, Dca59774, Dca598, Dca5981, Dca59818, Dca59887, Dca59918, Dca59935, Dca59942, Dca59946, Dca59953, Dca59986, Dca60000, Dca60010, Dca60027, Dca60040, Dca60249, Dca60421, Dca60429,
Dca60465, Dca60577, Dca6061, Dca60642, Dca60912, Dca60980, Dca61016, Dca6106, Dca61169, Dca61281, Dca61289, Dca61290, Dca61292, Dca61299, Dca61349, Dca61395, Dca61403, Dca61457, Dca61501, Dca61586, Dca61621, Dca61642, Dca61772, Dca61797, Dca6180,
Dca61822, Dca61836, Dca61961, Dca61991, Dca62005, Dca62053, Dca62151, Dca62182, Dca62187, Dca62189, Dca62254, Dca62295, Dca62336, Dca62492, Dca62500, Dca62563, Dca62568, Dca631, Dca6429, Dca6490, Dca6492, Dca6529, Dca6598, Dca6617, Dca6760,
Dca680, Dca6980, Dca7107, Dca7143, Dca718, Dca7234, Dca7341, Dca7435, Dca7437, Dca7484, Dca7537, Dca7621, Dca7694, Dca7820, Dca7903, Dca7917, Dca7995, Dca8097, Dca8127, Dca8188, Dca8207, Dca824, Dca8299, Dca8384, Dca8385,
Dca8530, Dca8537, Dca8544, Dca8687, Dca8688, Dca8700, Dca8706, Dca8745, Dca8891, Dca8892, Dca8901, Dca9070, Dca9079, Dca9160, Dca9163, Dca9226, Dca9256, Dca9263, Dca9330, Dca9437, Dca9510, Dca9523, Dca9645, Dca9901
